Glyoxylate Metabolism in Gulbenkiania indica DSM 17901
Subsystem of EMBL GEMs Gulbenkiania indica DSM 17901, a genome-scale metabolic model of Gulbenkiania indica DSM 17901. It holds 3 reactions and 2 genes.
The model file names no subsystems; reactions are grouped by the subsystem or pathway that their identifiers have in BiGG, VMH, KEGG or MetaCyc, so a group may be only a fragment of its pathway.

1. Glycerate kinase, EC 2.7.1.31
   ATP + (R)-Glycerate -> 3-Phospho-D-glycerate + ADP + H+  (cytosol)
   Genes: WP_055433504.1

2. Glycolate dehydrogenase (NAD), EC 1.1.1.79
   Glyoxylate + H+ + NADH -> Glycolate + NAD+  (cytosol)
   Genes: WP_055433778.1

3. Glycolate dehydrogenase (NADP), EC 1.1.1.79
   Glyoxylate + H+ + NADPH -> Glycolate + NADP+  (cytosol)
   Genes: WP_055433778.1

Genes: WP_055433504.1, WP_055433778.1